Type II secretion/Type IV pili in Listeria monocytogenes EGD-e

Genome GCF_000196035.1 (Bacilli); 5 of 27 orthologous groups present.

- FimT, Type IV pilus assembly protein FimT or FimU (COG4970): lmo1344 (NP_464869.1, 142 aa)
- GspE, Type II secretion system/type IV pilus assembly ATPase GspE/PulE/PilB (COG2804): lmo1347 (NP_464872.1, 340 aa)
- GspF, Type II secretion system/type IV pilus membrane platform protein GspF/PulF/PilC (COG1459): lmo1346 (NP_464871.1, 343 aa)
- GspO, Type II secretion system/type IV prepilin peptidase GspO/PulO/PilD (COG1989): lmo1550 (NP_465075.1, 236 aa)
- GspO, Type II secretion system/type IV prepilin peptidase GspO/PulO/PilD (COG2165): lmo1343 (NP_464868.1, 94 aa)
Not found in this genome: EpsS (COG6003), GspC (COG3031), GspD (COG1450), GspL (COG4972), GspM (COG3166), GspN (COG6001), GspS (COG6002), ComE (COG4796), PulJ (COG4795), PilO (COG3167), FimV (COG3170), PilA (COG4969), PilE (COG4968), PilF (COG3063), PilJ (COG6004), PilT (COG2805), PilV (COG4967), PilW (COG4966), PilX (COG4726), PilY1 (COG3419), PilX2 (COG6006), PilY2 (COG6005)
